Glycine, serine and threonine metabolism - Candidatus Thiothrix anitrata
KEGG pathway tani00260
Organism: Candidatus Thiothrix anitrata (Prokaryotes > Bacteria > other Gammaproteobacteria > Thiothrix)
Projected from a reference pathway through KEGG orthologs, so not all of it need apply to this organism.
Class: Metabolism > Amino acid metabolism

[Threonine biosynthesis, aspartate => homoserine => threonine (module M00018, complete in this genome)]
1) L-Aspartate => 4-Phospho-L-aspartate. ATP + L-Aspartate <=> ADP + 4-Phospho-L-aspartate (R00480, EC 2.7.2.4). Catalysed by aspartate kinase: J8380_16925.
2) 4-Phospho-L-aspartate => L-Aspartate 4-semialdehyde. L-Aspartate 4-semialdehyde + Orthophosphate + NADP+ <=> 4-Phospho-L-aspartate + NADPH + H+ (R02291, EC 1.2.1.11). Catalysed by aspartate-semialdehyde dehydrogenase: asd (J8380_08930), J8380_17350.
3) L-Aspartate 4-semialdehyde <=> L-Homoserine. L-Homoserine + NAD+ <=> L-Aspartate 4-semialdehyde + NADH + H+ (R01773, EC 1.1.1.3). Catalysed by homoserine dehydrogenase: J8380_16010. Alternatively: L-Homoserine + NADP+ <=> L-Aspartate 4-semialdehyde + NADPH + H+ (R01775, EC 1.1.1.3). Catalysed by homoserine dehydrogenase: J8380_16010.
4) L-Homoserine => O-Phospho-L-homoserine. ATP + L-Homoserine <=> ADP + O-Phospho-L-homoserine (R01771, EC 2.7.1.39). Catalysed by homoserine kinase type II: J8380_03655.
5) O-Phospho-L-homoserine => L-Threonine. O-Phospho-L-homoserine + H2O <=> L-Threonine + Orthophosphate (R01466, EC 4.2.3.1). Catalysed by threonine synthase: J8380_16005.

[Glycine cleavage system (module M00621, complete in this genome)]
1) Glycine + Lipoylprotein <=> [Protein]-S8-aminomethyldihydrolipoyllysine + CO2 (R03425, EC 1.4.4.2). Catalysed by glycine cleavage system P protein (glycine dehydrogenase): gcvP (J8380_12935).
2) [Protein]-S8-aminomethyldihydrolipoyllysine + Tetrahydrofolate <=> Dihydrolipoylprotein + 5,10-Methylenetetrahydrofolate + Ammonia (R04125, EC 2.1.2.10). Catalysed by glycine cleavage system T protein (aminomethyltransferase): gcvT (J8380_12925).
3) Dihydrolipoylprotein => Lipoylprotein. Dihydrolipoylprotein + NAD+ <=> Lipoylprotein + NADH + H+ (R03815, EC 1.8.1.4). Catalysed by dihydrolipoyl dehydrogenase: lpdA (J8380_10150), lpdA (J8380_10925).
4) From the substrate of step 2: Glycine + Tetrahydrofolate => Ammonia + 5,10-Methylenetetrahydrofolate. Glycine + Tetrahydrofolate + NAD+ <=> 5,10-Methylenetetrahydrofolate + Ammonia + CO2 + NADH + H+ (R01221, EC 1.4.1.27). Catalysed by glycine cleavage system P protein (glycine dehydrogenase): gcvP; dihydrolipoyl dehydrogenase: lpdA; glycine cleavage system T protein (aminomethyltransferase): gcvT; glycine cleavage system H protein: gcvH (J8380_12930).

[Serine biosynthesis, glycerate-3P => serine (module M00020, partly present)]
1) 3-Phospho-D-glycerate <=> 3-Phosphonooxypyruvate. 3-Phospho-D-glycerate + NAD+ <=> 3-Phosphonooxypyruvate + NADH + H+ (R01513, EC 1.1.1.95). Catalysed by D-3-phosphoglycerate dehydrogenase / 2-oxoglutarate reductase: J8380_13500.
2) 3-Phosphonooxypyruvate <=> O-Phospho-L-serine. O-Phospho-L-serine + 2-Oxoglutarate <=> 3-Phosphonooxypyruvate + L-Glutamate (R04173, EC 2.6.1.52). Catalysed by phosphoserine aminotransferase: serC (J8380_13505).
3) O-Phospho-L-serine => L-Serine. Reaction R00582. No gene is listed for this step.

[Further reactions]
Glycine <=> L-Serine. 5,10-Methylenetetrahydrofolate + Glycine + H2O <=> Tetrahydrofolate + L-Serine (R00945, EC 2.1.2.1). Catalysed by glycine hydroxymethyltransferase: J8380_12410.
L-Serine => Pyruvate. L-Serine <=> Pyruvate + Ammonia (R00220, EC 4.3.1.19). Catalysed by threonine dehydratase: ilvA (J8380_11275).
Glycine <=> Glyoxylate. Glycine + 2-Oxoglutarate <=> Glyoxylate + L-Glutamate (R00372, EC 2.6.1.44). Catalysed by alanine-glyoxylate transaminase / serine-glyoxylate transaminase / serine-pyruvate transaminase: J8380_14855.
L-Threonine => 2-Oxobutanoate. L-Threonine <=> 2-Oxobutanoate + Ammonia (R00996, EC 4.3.1.19). Catalysed by threonine dehydratase: ilvA.
L-Serine <=> Hydroxypyruvate. L-Serine + Pyruvate <=> Hydroxypyruvate + L-Alanine (R00585, EC 2.6.1.51). Catalysed by alanine-glyoxylate transaminase / serine-glyoxylate transaminase / serine-pyruvate transaminase: J8380_14855.
L-Serine <=> Glycine. L-Serine + Glyoxylate <=> Hydroxypyruvate + Glycine (R00588, EC 2.6.1.45). Catalysed by alanine-glyoxylate transaminase / serine-glyoxylate transaminase / serine-pyruvate transaminase: J8380_14855.
L-Serine => Phosphatidylserine. CDP-diacylglycerol + L-Serine <=> CMP + Phosphatidylserine (R01800, EC 2.7.8.8). Catalysed by CDP-diacylglycerol---serine O-phosphatidyltransferase: pssA (J8380_10615).
L-Serine => L-Tryptophan. L-Serine + Indoleglycerol phosphate <=> L-Tryptophan + D-Glyceraldehyde 3-phosphate + H2O (R02722, EC 4.2.1.20). Catalysed by tryptophan synthase alpha chain: trpA (J8380_09095); tryptophan synthase beta chain: trpB (J8380_09090); tryptophan synthase beta chain: J8380_14750.
D-Glycerate => 2-Phospho-D-glycerate. D-Glycerate + ATP <=> 2-Phospho-D-glycerate + ADP (R08572, EC 2.7.1.165). Catalysed by glycerate 2-kinase: J8380_09135.
2-Phospho-D-glycerate <=> 3-Phospho-D-glycerate (R01518, EC 5.4.2.12). Catalysed by 2,3-bisphosphoglycerate-independent phosphoglycerate mutase: J8380_03375.

[Modules complete in this genome]
Threonine biosynthesis, aspartate => homoserine => threonine (M00018)
Glycine cleavage system (M00621)
